EMBL GEMs Cyclobacterium qasimii M12 11B: Methionine Metabolism
Organism: Cyclobacterium qasimii M12 11B
17 reactions and 13 genes.
The model file names no subsystems; reactions are grouped by the subsystem or pathway that their identifiers have in BiGG, VMH, KEGG or MetaCyc, so a group may be only a fragment of its pathway.

1. Adenosylhomocysteinase, EC 3.3.1.1
   S-Adenosyl-L-homocysteine + H2O <=> Adenosine + L-Homocysteine  (cytosol)
   Genes: WP_020892869.1

2. Cystathionine beta synthase, EC 4.2.1.22
   L-Homocysteine + L-Serine => L-Cystathionine + H2O  (cytosol)
   Genes: WP_020888516.1

3. Cystathionine g lyase, EC 4.4.1.1
   L-Cystathionine + H2O => 2-Oxobutanoate + L-Cysteine + Ammonium  (cytosol)
   Genes: WP_020889559.1 or WP_020891794.1

4. Metb1, EC 2.5.1.48
   L-Cysteine + O Acetyl L homoserine => Acetate + L-Cystathionine + H+  (cytosol)
   Genes: WP_020891794.1

5. O-succinylhomoserine lyase (L-cysteine), EC 2.5.1.48
   L-Cysteine + O-Succinyl-L-homoserine => L-Cystathionine + H+ + Succinate  (cytosol)
   Genes: WP_020891794.1 or (WP_020890413.1 and WP_020891794.1)

6. Methionine synthase, EC 2.1.1.13
   5-Methyltetrahydrofolate + L-Homocysteine => H+ + L-Methionine + 5,6,7,8-Tetrahydrofolate  (cytosol)
   Genes: WP_020890427.1

7. Methionine adenosyltransferase, EC 2.5.1.6
   ATP + H2O + L-Methionine => S-Adenosyl-L-methionine + Phosphate + Diphosphate  (cytosol)
   Genes: WP_020893097.1

8. Methionine oxidation (spontaneous)
   Hydrogen peroxide + L-Methionine => H2O + L-Methionine Sulfoxide  (cytosol)
   Genes: none (spontaneous)

9. L-methionine-S-oxide reductase, EC 1.8.4.14
   L-Methionine Sulfoxide + Reduced thioredoxin => H2O + L-Methionine + Oxidized thioredoxin  (cytosol)
   Genes: WP_020889643.1

10. Methionine oxidation 2 (spontaneous)
   Hydrogen peroxide + L-Methionine => H2O + L-methionine-R-sulfoxide  (cytosol)
   Genes: none (spontaneous)

11. L-methionine-R-sulfoxide reductase, EC 1.8.4.14
   L-methionine-R-sulfoxide + Reduced thioredoxin => H2O + L-Methionine + Oxidized thioredoxin  (cytosol)
   Genes: WP_020889643.1 or WP_020889705.1 or (WP_020889705.1 and WP_020893661.1)

12. METS, EC 2.1.1.13
   5-Methyltetrahydrofolate + L-Homocysteine => L-Methionine + 5,6,7,8-Tetrahydrofolate  (cytosol)
   Genes: WP_020890427.1

13. Homoserine O trans acetylase, EC 2.3.1.31
   Acetyl-CoA + L-Homoserine <=> CoA + O Acetyl L homoserine  (cytosol)
   Genes: WP_020891049.1

14. O acetylhomoserine  thiol  lyase, EC 2.5.1.49
   Hydrogen sulfide + O Acetyl L homoserine => Acetate + H+ + L-Homocysteine  (cytosol)
   Genes: WP_020889768.1 or WP_020891048.1 or WP_020891794.1

15. Homoserine O-succinyltransferase, EC 2.3.1.46
   L-Homoserine + Succinyl-CoA => CoA + O-Succinyl-L-homoserine  (cytosol)

16. O-succinylhomoserine lyase (H2S), EC 2.5.1.48
   Hydrogen sulfide + O-Succinyl-L-homoserine => H+ + L-Homocysteine + Succinate  (cytosol)
   Genes: WP_020891794.1

17. O succinylhomoserine lyase  elimination   reversible, EC 4.2.99.9
   H2O + O-Succinyl-L-homoserine => 2-Oxobutanoate + H+ + Ammonium + Succinate  (cytosol)
   Genes: WP_020891794.1 or (WP_020890413.1 and WP_020891794.1)

Genes: WP_020892869.1, WP_020889768.1, WP_020891048.1, WP_020891794.1, WP_020889559.1, WP_020888516.1, WP_020891049.1, WP_020893097.1, WP_020890427.1, WP_020889643.1, WP_020889705.1, WP_020893661.1, WP_020890413.1